A KEGG organism pathway
Organism: Thiothrix subterranea (Prokaryotes > Bacteria > other Gammaproteobacteria > Thiothrix)
Projected from a reference pathway through KEGG orthologs, so not all of it need apply to this organism.

Genes
HMY34_09535: hypothetical protein [K02411]
rpoD (HMY34_16945): RNA polymerase sigma factor RpoD [K03086]
HMY34_15260: RNA polymerase factor sigma-54 [K03092]

This pathway is Flagellar assembly - Thiothrix subterranea.
KEGG pathway tsb02040
Class: Cellular Processes > Cell motility
